Organism: Methylibium sp. Pch-M
Category: Metabolite Pathway / Metabolic
Propagated by homology from SMP0002056

Summary:
Diacetylchitobiose (also known as N,N'-diacetylchitobiose and chitobiose) is a sole source of carbon for E.coli. PTS system mannitol-specific EIICBA component facilitates the imports of diacetylchitobiose as well as the phosphorylation to diacetylchitobiose 6'-phosphate. Later on, diacetylchitobiose 6'-phosphate is hydrolyzed to N-monoacetylchitobiose 6'-phosphate, which also produce acetic acid. N-monoacetylchitobiose 6'-phosphate undergoes further hydrolyzation to form N-Acetyl-D-Glucosamine 6-Phosphate and glucosamine by monoacetylchitobiose-6-phosphate hydrolase.

Proteins:
1-deoxy-D-xylulose-5-phosphate synthase; Phosphocarrier protein HPr; PTS sugar transporter

Genes in the diagram:
C1M51_03160, dxs, C1M51_10815, C1M51_10310

Compounds and other labels in the diagram:
Acetic acid; Diacetylchitobiose; Diacetylchitobiose-6-phosphate; Glucosamine; N'-monoacetylchitobiose-6'-phosphate; N-Acetyl-D-Glucosamine 6-Phosphate; Water

Pathway: Chitobiose Degradation (SMP0472255, PW493172)